Organism: Longimycelium tulufanense. Proteins placed by automatic annotation (unreviewed entries).

Sub-pathway: cob(II)yrinate a,c-diamide from precorrin-2 (aerobic route)
Step 9 of 10: hydrogenobyrinic acid a,c-diamide synthase (glutamine-hydrolyzing) (EC 6.3.5.9). Genes: cobB (GCM10012275_07260, A0A8J3CAF4)
  hydrogenobyrinate + 2 L-glutamine + 2 ATP + 2 H2O = hydrogenobyrinate a,c-diamide + 2 L-glutamate + 2 ADP + 2 phosphate + 2 H(+) [RHEA:12544]

Sub-pathway: adenosylcobalamin from cob(II)yrinate a,c-diamide
Step 2 of 7: corrinoid adenosyltransferase (EC 2.5.1.17). Genes: GCM10012275_02990 (A0A8J3FS85)
  2 cob(II)yrinate a,c diamide + reduced [electron-transfer flavoprotein] + 2 ATP = 2 adenosylcob(III)yrinate a,c-diamide + 2 triphosphate + oxidized [electron-transfer flavoprotein] + 3 H(+) [RHEA:11528]
  2 cob(II)alamin + reduced [electron-transfer flavoprotein] + 2 ATP = 2 adenosylcob(III)alamin + 2 triphosphate + oxidized [electron-transfer flavoprotein] + 3 H(+) [RHEA:28671]
Step 7 of 7: adenosylcobinamide-GDP ribazoletransferase (EC 2.7.8.26). Genes: cobS (GCM10012275_26560, A0A8J3CCN3)
  alpha-ribazole + adenosylcob(III)inamide-GDP = adenosylcob(III)alamin + GMP + H(+) [RHEA:16049]
  alpha-ribazole 5'-phosphate + adenosylcob(III)inamide-GDP = adenosylcob(III)alamin 5'-phosphate + GMP + H(+) [RHEA:23560]

Not placed at a step:
Member: nicotinate-nucleotide--dimethylbenzimidazole phosphoribosyltransferase (EC 2.4.2.21). Genes: cobT (GCM10012275_26550, A0A8J3CBC9)
  5,6-dimethylbenzimidazole + nicotinate beta-D-ribonucleotide = alpha-ribazole 5'-phosphate + nicotinate + H(+) [RHEA:11196]
Other members. Genes: GCM10012275_07240 (A0A8J3C6E5), GCM10012275_07230 (A0A8J3CAS4), cobQ (GCM10012275_07440, A0A8J3CCE9), cobD (GCM10012275_38710, A0A8J3CES9), cobI (GCM10012275_49500, A0A8J3CFW2), cobH (GCM10012275_49510, A0A8J3CGN7), cobL (GCM10012275_49450, A0A8J3CIM9), cobK (GCM10012275_49490, A0A8J3FW03), cobM (GCM10012275_49460, A0A8J3FY33), GCM10012275_56810 (A0A8J3FYU2)

Pathway: adenosylcobalamin biosynthesis (cofactor biosynthesis) in Longimycelium tulufanense.
